S-adenosyl-L-methionine biosynthesis in Nitrospirillum viridazoti CBAmc

Class: Amino-acid biosynthesis. Proteins placed by automatic annotation (unreviewed entries).

Sub-pathway: S-adenosyl-L-methionine from L-methionine
Step 1 of 1: methionine adenosyltransferase (EC 2.5.1.6). Genes: metK (Y958_00035, A0A248JLH5)
  L-methionine + ATP + H2O = S-adenosyl-L-methionine + phosphate + diphosphate [RHEA:21080]
